Lipid metabolism > lipid trafficking > endoplasmic reticulum-plastid lipid transfer > TGD lipid importer complex
Lolium perenne, MapMan bin assignment (PLAZA 5.0)

Identifier: 5.8.2.2
Parent bin: Lipid metabolism > lipid trafficking > endoplasmic reticulum-plastid lipid transfer
Child terms with annotated genes: Lipid metabolism > lipid trafficking > endoplasmic reticulum-plastid lipid transfer > TGD lipid importer complex > permease component TGD1 (1); Lipid metabolism > lipid trafficking > endoplasmic reticulum-plastid lipid transfer > TGD lipid importer complex > substrate binding component TGD2 (1); Lipid metabolism > lipid trafficking > endoplasmic reticulum-plastid lipid transfer > TGD lipid importer complex > ATPase component TGD3 (1)

Lipid metabolism > lipid trafficking > endoplasmic reticulum-plastid lipid transfer > TGD lipid importer complex > permease component TGD1 (1):
- V3.Lp_chr2_0G18908

Lipid metabolism > lipid trafficking > endoplasmic reticulum-plastid lipid transfer > TGD lipid importer complex > substrate binding component TGD2 (1):
- V3.Lp_chr7_0.1G4686

Lipid metabolism > lipid trafficking > endoplasmic reticulum-plastid lipid transfer > TGD lipid importer complex > ATPase component TGD3 (1):
V3.Lp_chr6_0G11100
